alpha-Linolenic acid metabolism - Morococcus cerebrosus
KEGG pathway mcer00592
Organism: Morococcus cerebrosus (Prokaryotes > Bacteria > Betaproteobacteria > Morococcus)
The steps and any description are KEGG's general ones. This genome's genes are matched to them by orthology.
Class: Metabolism > Lipid metabolism

## Reactions
* Phosphatidylcholine => (9Z,12Z,15Z)-Octadecatrienoic acid. Phosphatidylcholine + H2O <=> 1-Acyl-sn-glycero-3-phosphocholine + (9Z,12Z,15Z)-Octadecatrienoic acid (R07859, EC 3.1.1.4). Catalysed by phospholipase A1/A2: MON37_09520.
* Phosphatidylcholine => (9Z,12Z,15Z)-Octadecatrienoic acid. Phosphatidylcholine + H2O <=> 2-Acyl-sn-glycero-3-phosphocholine + (9Z,12Z,15Z)-Octadecatrienoic acid (R07860, EC 3.1.1.32). Catalysed by phospholipase A1/A2: MON37_09520.

## Compounds on the reference map, across all species
Phosphatidylcholine; (9S,13S,15Z)-12-Oxophyto-10,15-dienoate; (9Z,15Z)-(13S)-12,13-Epoxyoctadeca-9,11,15-trienoic acid; (9S,13S,15Z)-12-Oxo-10,11-dihydrophyto-15-enoate; 13(S)-HPOT; (9Z,12Z,15Z)-Octadecatrienoic acid; (-)-Jasmonic acid; 3-Hexenol; Methyl jasmonate; Stearidonic acid; Traumatic acid; Traumatin; 3-Hexenal; 12-Oxo-9(Z)-dodecenoic acid; 13(S)-HOT; (+)-7-Isojasmonic acid; (+)-7-Isomethyljasmonate; Etherolenic acid; Colnelenic acid; 9(S)-HPOT; 9-Oxononanoic acid; 3,6-Nonadienal; 9,10-EOT; 10-OPDA; 9(S)-HOT; OPC8-CoA; trans-2-Enoyl-OPC8-CoA; 3-Oxo-OPC8-CoA; OPC6-CoA; trans-2-Enoyl-OPC6-CoA; 3-Oxo-OPC6-CoA; OPC4-CoA; trans-2-Enoyl-OPC4-CoA; 3-Oxo-OPC4-CoA; (+)-7-Isojasmonic acid CoA; 2(R)-HPOT; 2(R)-HOT; Heptadecatrienal; Norlinolenic acid; Volicitin; 17-Hydroxylinolenic acid; (3Z)-Hex-3-en-1-yl acetate; 9-Hydroxy-12-oxo-10(E),15(Z)-octadecadienoic acid; 9-Hydroxy-12-oxo-15(Z)-octadecenoic acid
